Folate biosynthesis - Opisthorchis viverrini (Southeast Asian liver fluke)
KEGG pathway ovi00790
Organism: Opisthorchis viverrini (Southeast Asian liver fluke) (Eukaryotes > Animals > other Protostomes > Flatworms)
Derived from the reference map by orthology, which does not show that the pathway is active here.
Only part of this genome's gene assignments is listed here.
Class: Metabolism > Metabolism of cofactors and vitamins

Tetrahydrobiopterin biosynthesis, GTP => BH4 (module M00842, partly present):
(1) GTP => Formamidopyrimidine nucleoside triphosphate. GTP + H2O <=> Formamidopyrimidine nucleoside triphosphate (R00428, EC 3.5.4.16). Catalysed by GTP cyclohydrolase IA: T265_02493, T265_02495.
(2) Formamidopyrimidine nucleoside triphosphate => 2,5-Diaminopyrimidine nucleoside triphosphate. Formamidopyrimidine nucleoside triphosphate + H2O <=> 2,5-Diaminopyrimidine nucleoside triphosphate + Formate (R05046, EC 3.5.4.16). Catalysed by GTP cyclohydrolase IA: T265_02493, T265_02495.
(3) 2,5-Diaminopyrimidine nucleoside triphosphate <=> 2,5-Diamino-6-(5'-triphosphoryl-3',4'-trihydroxy-2'-oxopentyl)-amino-4-oxopyrimidine (R05048, EC 3.5.4.16). Catalysed by GTP cyclohydrolase IA: T265_02493, T265_02495.
(4) 2,5-Diamino-6-(5'-triphosphoryl-3',4'-trihydroxy-2'-oxopentyl)-amino-4-oxopyrimidine => 7,8-Dihydroneopterin 3'-triphosphate. 7,8-Dihydroneopterin 3'-triphosphate + H2O <=> 2,5-Diamino-6-(5'-triphosphoryl-3',4'-trihydroxy-2'-oxopentyl)-amino-4-oxopyrimidine (R04639, EC 3.5.4.16). Catalysed by GTP cyclohydrolase IA: T265_02493, T265_02495.
(5) 7,8-Dihydroneopterin 3'-triphosphate => 6-Pyruvoyltetrahydropterin. 7,8-Dihydroneopterin 3'-triphosphate <=> 6-Pyruvoyltetrahydropterin + Triphosphate (R04286, EC 4.2.3.12). Catalysed by 6-pyruvoyltetrahydropterin/6-carboxytetrahydropterin synthase: T265_12761.
(6) 6-Pyruvoyltetrahydropterin => Tetrahydrobiopterin. Reaction R08208.

Further reactions:
Dihydropteroate => Dihydrofolate. ATP + Dihydropteroate + L-Glutamate <=> ADP + Orthophosphate + Dihydrofolate (R02237, EC 6.3.2.17). Catalysed by folylpolyglutamate synthase: T265_00411.
Dihydrofolate <=> Tetrahydrofolate. Tetrahydrofolate + NAD+ <=> Dihydrofolate + NADH + H+ (R00936, EC 1.5.1.3). Catalysed by dihydrofolate reductase: T265_02929.
Dihydrofolate <=> Tetrahydrofolate. Tetrahydrofolate + NADP+ <=> Dihydrofolate + NADPH + H+ (R00939, EC 1.5.1.3). Catalysed by dihydrofolate reductase: T265_02929.
7,8-Dihydroneopterin 3'-triphosphate => 6-Carboxy-5,6,7,8-tetrahydropterin. 7,8-Dihydroneopterin 3'-triphosphate + H2O <=> 6-Carboxy-5,6,7,8-tetrahydropterin + Acetaldehyde + Triphosphate (R09959, EC 4.1.2.50). Catalysed by 6-pyruvoyltetrahydropterin/6-carboxytetrahydropterin synthase: T265_12761.
(8S)-3',8-Cyclo-7,8-dihydroguanosine 5'-triphosphate => Precursor Z. (8S)-3',8-Cyclo-7,8-dihydroguanosine 5'-triphosphate + H2O <=> Precursor Z + Diphosphate (R11372, EC 4.6.1.17). Catalysed by cyclic pyranopterin monophosphate synthase: T265_11979.
Precursor Z => Molybdopterin. Precursor Z + 2 Thiocarboxy-[sulfur-carrier protein] <=> Molybdopterin + 2 Sulfur-carrier protein (R09395, EC 2.8.1.12). Catalysed by molybdopterin synthase catalytic subunit: T265_12921.
Dihydrofolate <=> Folate. Dihydrofolate + NAD+ <=> Folate + NADH + H+ (R02235, EC 1.5.1.3). Catalysed by dihydrofolate reductase: T265_02929.
Folate => Tetrahydrofolate. Tetrahydrofolate + 2 NAD+ <=> Folate + 2 NADH + 2 H+ (R00937, EC 1.5.1.3). Catalysed by dihydrofolate reductase: T265_02929.
Tetrahydrofolate <=> THF-L-glutamate. ATP + Tetrahydrofolate + L-Glutamate <=> ADP + Orthophosphate + THF-L-glutamate (R00942, EC 6.3.2.17). Catalysed by folylpolyglutamate synthase: T265_00411.
Folate => Tetrahydrofolate. Tetrahydrofolate + 2 NADP+ <=> Folate + 2 NADPH + 2 H+ (R00940, EC 1.5.1.3). Catalysed by dihydrofolate reductase: T265_02929.
Dihydrofolate <=> Folate. Dihydrofolate + NADP+ <=> Folate + NADPH + H+ (R02236, EC 1.5.1.3). Catalysed by dihydrofolate reductase: T265_02929.
6-Pyruvoyltetrahydropterin => Pyrimidodiazepine. Pyrimidodiazepine + Glutathione disulfide + H2O <=> 6-Pyruvoyltetrahydropterin + 2 Glutathione (R03984, EC 1.5.4.1). Catalysed by pyrimidodiazepine synthase: T265_01660.
6-Pyruvoyltetrahydropterin => 6-Lactoyl-5,6,7,8-tetrahydropterin. 6-Lactoyl-5,6,7,8-tetrahydropterin + NADP+ <=> 6-Pyruvoyltetrahydropterin + NADPH + H+ (R04285, EC 1.1.1.184). Catalysed by carbonyl reductase 1: T265_10122, T265_13980.
Tetrahydrobiopterin => 4a-Hydroxytetrahydrobiopterin. L-Phenylalanine + Tetrahydrobiopterin + Oxygen <=> L-Tyrosine + 4a-Hydroxytetrahydrobiopterin (R07211, EC 1.14.16.1). Catalysed by phenylalanine-4-hydroxylase: T265_04677.
4a-Hydroxytetrahydrobiopterin => Dihydrobiopterin. 4a-Hydroxytetrahydrobiopterin <=> Dihydrobiopterin + H2O (R04734, EC 4.2.1.96). Catalysed by 4a-hydroxytetrahydrobiopterin dehydratase: T265_04306.
Dihydrobiopterin <=> Tetrahydrobiopterin. Dihydrobiopterin + NADH + H+ <=> Tetrahydrobiopterin + NAD+ (R01793, EC 1.5.1.34). Catalysed by dihydropteridine reductase: T265_10887.
Tetrahydrobiopterin => 4a-Hydroxytetrahydrobiopterin. L-Tyrosine + Tetrahydrobiopterin + Oxygen <=> 3,4-Dihydroxy-L-phenylalanine + 4a-Hydroxytetrahydrobiopterin (R07212, EC 1.14.16.2). Catalysed by tyrosine 3-monooxygenase: T265_08520.
Tetrahydrobiopterin => 4a-Hydroxytetrahydrobiopterin. L-Tryptophan + Tetrahydrobiopterin + Oxygen <=> 5-Hydroxy-L-tryptophan + 4a-Hydroxytetrahydrobiopterin (R07213, EC 1.14.16.4). Catalysed by tryptophan 5-monooxygenase: T265_11906.
Dihydrobiopterin <=> Tetrahydrobiopterin. Dihydrobiopterin + NADPH + H+ <=> Tetrahydrobiopterin + NADP+ (R01794, EC 1.5.1.34). Catalysed by dihydropteridine reductase: T265_10887.
7,8-Dihydrobiopterin => Tetrahydrobiopterin. Tetrahydrobiopterin + NADP+ <=> 7,8-Dihydrobiopterin + NADPH + H+ (R11765, EC 1.5.1.3). Catalysed by dihydrofolate reductase: T265_02929.
Sepiapterin => 7,8-Dihydrobiopterin. 7,8-Dihydrobiopterin + NADP+ <=> Sepiapterin + NADPH + H+ (R02975, EC 1.1.1.184). Catalysed by carbonyl reductase 1: T265_10122, T265_13980.
THF-polyglutamate <=> THF-polyglutamate. ATP + THF-polyglutamate(n) + L-Glutamate <=> ADP + Orthophosphate + THF-polyglutamate(n+1) (R04241, EC 6.3.2.17). Catalysed by folylpolyglutamate synthase: T265_00411.
